Organism: Elaeis guineensis
Source: MapMan bin assignment (PLAZA 5.0)

Genes assigned to this bin (1):
- p5.00_sc00024_p0013

MapMan bin: Protein homeostasis > autophagy > nucleation complexes > regulatory component VPS30/ATG6
Identifier: 19.3.2.2
Parent bin: Protein homeostasis > autophagy > nucleation complexes
